# Nitrogen metabolism - Tsuneonella dongtanensis
KEGG pathway ado00910
Organism: Tsuneonella dongtanensis (Prokaryotes > Bacteria > Alphaproteobacteria > Tsuneonella)
Projected from a reference pathway through KEGG orthologs, so not all of it need apply to this organism.
Class: Metabolism > Energy metabolism

Reactions:
* Ammonia => L-Glutamine. ATP + L-Glutamate + Ammonia <=> ADP + Orthophosphate + L-Glutamine (R00253, EC 6.3.1.2). Catalysed by glutamine synthetase: glnA (A6F68_01474).
* L-Glutamate <=> Ammonia. L-Glutamate + NAD+ + H2O <=> 2-Oxoglutarate + Ammonia + NADH + H+ (R00243, EC 1.4.1.2). Catalysed by glutamate dehydrogenase: gdhB (A6F68_00372).
* L-Glutamate <=> Ammonia. L-Glutamate + NADP+ + H2O <=> 2-Oxoglutarate + Ammonia + NADPH + H+ (R00248, EC 1.4.1.13, 1.4.1.4). Catalysed by glutamate dehydrogenase (NADP+): gdhA (A6F68_00042); glutamate synthase (NADPH) large chain: gltB_1 (A6F68_00335); glutamate synthase (NADPH) small chain: gltB_2 (A6F68_00336).
* L-Glutamine => L-Glutamate. 2 L-Glutamate + NADP+ <=> L-Glutamine + 2-Oxoglutarate + NADPH + H+ (R00114, EC 1.4.1.13). Catalysed by glutamate synthase (NADPH) large chain: gltB_1; glutamate synthase (NADPH) small chain: gltB_2.
* CO2 => HCO3-. HCO3- + H+ <=> CO2 + H2O (R10092, EC 4.2.1.1). Catalysed by carbonic anhydrase: cynT (A6F68_02174).
* 2-Nitropropane => Nitrite. Ethylnitronate + Oxygen + Reduced FMN <=> Acetaldehyde + Nitrite + FMN + H2O (R00025, EC 1.13.12.16). Catalysed by nitronate monooxygenase: A6F68_02091, A6F68_01728.
